EMBL GEMs Spiroplasma mirum ATCC 29335 SMCA, a genome-scale metabolic model of Spiroplasma mirum ATCC 29335 SMCA: subsystems with one or two reactions
The model file names no subsystems; reactions are grouped by the subsystem or pathway that their identifiers have in BiGG, VMH, KEGG or MetaCyc, so a group may be only a fragment of its pathway.

Carbohydrate Metabolism
1. Acetolactate decarboxylase, EC 4.1.1.5
   (S)-2-Acetolactate + H+ → CO2 + R Acetoin  (cytosol)
   Genes: WP_025317897.1

Nucleotides
1. Adenylate kinase (d form)
   DAMP + DATP ⇌ 2 DADP  (cytosol)
   Genes: WP_025317110.1
2. Adenylate kinase
   CTP + DCMP ⇌ CDP + DCDP  (cytosol)

IMP Biosynthesis
1. Phosphoribosylaminoimidazole carboxylase, EC 4.1.1.21
   5-amino-1-(5-phospho-D-ribosyl)imidazole + CO2 ⇌ 5-amino-1-(5-phospho-D-ribosyl)imidazole-4-carboxylate + H+  (cytosol)

Ubiquinone Biosynthesis
1. S-adenosylmethione:2-demthylmenaquinone methyltransferase (menaquinone 8)
   2-Demethylmenaquinone 8 + S-Adenosyl-L-methionine + H+ → S-Adenosyl-L-homocysteine + Menaquinol 8  (cytosol)

ARG transport
1. Arginine/ornithine antiporter
   Ornithine [cytosol] + L-Arginine [extracellular space] ⇌ L-Arginine [cytosol] + Ornithine [extracellular space]

Alanine and Aspartate Metabolism
1. Asparagine synthetase, EC 6.3.1.1
   L-Aspartate + ATP + Ammonium → AMP + L-Asparagine + H+ + Diphosphate  (cytosol)
   Genes: WP_025316873.1

Nitrogen metabolism
1. Carbamate kinase, EC 2.7.2.2
   ATP + CO2 + Ammonium ⇌ ADP + Carbamoyl phosphate + 2 H+  (cytosol)
   Genes: WP_025316998.1

Glycerolipid Synthesis
1. CDAPPA HP, EC 3.6.1.26
   H2O + CDP-Diacylglycerol Hp specific → CMP + 2 H+ + Phosphatidic acid Hp specific  (cytosol)
2. DASYN HP, EC 2.7.7.41
   CTP + H+ + Phosphatidic acid Hp specific ⇌ Diphosphate + CDP-Diacylglycerol Hp specific  (cytosol)
   Genes: WP_025317579.1

Purine metabolism
1. Deoxyadenosine kinase, EC 2.7.1.76
   ATP + Deoxyadenosine → ADP + DAMP + H+  (cytosol)
   Genes: WP_025317236.1

Glycerolipid metabolism
1. Dihydroxyacetone kinase, EC 2.7.1.29
   ATP + Dihydroxyacetone → ADP + Dihydroxyacetone phosphate + H+  (cytosol)

Fructose and mannose metabolism
1. D Fructose 1 phosphate D glyceraldehyde 3 phosphate lyase, EC 4.1.2.13
   D-Fructose 1-phosphate ⇌ Dihydroxyacetone phosphate + D-Glyceraldehyde  (cytosol)
   Genes: WP_025317899.1
2. D sorbitol dehydrogenase  D fructose producing, EC 1.1.1.15
   NAD+ + D-Sorbitol → D-Fructose + H+ + NADH  (cytosol)
   Genes: WP_025316944.1

Citric Acid Cycle
1. FRD, EC 1.3.5.1
   FADH2 + Fumarate → FAD + Succinate  (cytosol)
2. Succinyl-CoA synthetase (ADP-forming), EC 6.2.1.5
   ATP + CoA + Succinate ⇌ ADP + Phosphate + Succinyl-CoA  (cytosol)

Glycine, serine and threonine metabolism
1. Glycine-cleavage complex, EC 1.4.4.2
   Glycine + H+ + Lipoylprotein → CO2 + S Aminomethyldihydrolipoylprotein  (cytosol)

One carbon pool by folate
1. Glycine cleavage complex, EC 2.1.2.10
   5,6,7,8-Tetrahydrofolate + S Aminomethyldihydrolipoylprotein → 5,10-Methylenetetrahydrofolate + Ammonium + Dihydrolipolprotein  (cytosol)

Methylglyoxal Metabolism
1. Hydroxyacylglutathione hydrolase, EC 3.1.2.6
   H2O + (R)-S-Lactoylglutathione → Reduced glutathione + H+ + D-Lactate  (cytosol)
   Genes: WP_025317879.1
2. Methylglyoxal synthase, EC 4.2.3.3
   Dihydroxyacetone phosphate → Methylglyoxal + Phosphate  (cytosol)
   Genes: none (spontaneous)

Calvin cycle/Pentose phosphate pathway
1. Glyoxalase I; Ni-dependent, EC 4.4.1.5
   (R)-S-Lactoylglutathione ⇌ Reduced glutathione + Methylglyoxal  (cytosol)

Central Metabolism
1. Isobutyryl-CoA mutase, EC 5.4.99.13
   Butanoyl-CoA ⇌ Isobutyryl-CoA  (cytosol)

Vitamins and Cofactor Biosynthesis
1. 2C-methyl-D-erythritol 2,4 cyclodiphosphate dehydratase
   2-C-methyl-D-erythritol 2,4-cyclodiphosphate + H+ + Ferredoxin (reduced form 4:2) → 1-hydroxy-2-methyl-2-(E)-butenyl 4-diphosphate + H2O + Ferredoxin (oxidized form 4:2)  (cytosol)
   Genes: WP_025317420.1
2. 5,10-methylenetetrahydrofolate reductase (FADH2), EC 1.7.99.5
   FADH2 + H+ + 5,10-Methylenetetrahydrofolate → 5-Methyltetrahydrofolate + FAD  (cytosol)

NAD Metabolism
1. Nicotinate-mononucleotide adenylyltransferase, EC 6.3.5.1
   ATP + Deamino-NAD+ + L-Glutamine + H2O → AMP + L-Glutamate + H+ + NAD+ + Diphosphate  (cytosol)
   Genes: WP_025317262.1

Nicotinate and nicotinamide metabolism
1. NAPRTase, EC 2.4.2.11
   H+ + Nicotinate + 5-Phospho-alpha-D-ribose 1-diphosphate → Nicotinate D-ribonucleotide + Diphosphate  (cytosol)
   Genes: WP_025317786.1

Biomass and maintenance functions
1. Nucleoside-triphosphatase (ATP), EC 3.6.4.9
   ATP + H2O → ADP + H+ + Phosphate  (cytosol)
   Genes: WP_025316856.1 or WP_025316984.1 or WP_025317701.1
2. ATP maintenance requirement, EC 3.6.1.15, 3.6.1.3, 3.6.1.5
   ATP + H2O → ADP + H+ + Phosphate  (cytosol)
   Genes: none (spontaneous)

Sulfur metabolism
1. PAPSSH, EC 3.6.2.2
   H2O + 3'-Phosphoadenylyl sulfate → 2 H+ + Adenosine 3',5'-bisphosphate + Sulfate  (cytosol)

Gluconeogenesis
1. Pyruvate dehydrogenase (lipoamide), EC 1.2.4.1
   H+ + Pyruvate + Lipoamide → CO2 + S-Acetyldihydrolipoamide  (cytosol)
2. Pyruvate dehydrogenase (dihydrolipoamide) reversible, EC 2.3.1.12
   CoA + S-Acetyldihydrolipoamide ⇌ Acetyl-CoA + Dihydrolipoamide  (cytosol)

TCA cycle
1. Pyruvate dehydrogenase (dihydrolipoamide dehydrogenase) reversible, EC 1.8.1.4
   NAD+ + Dihydrolipoamide → H+ + NADH + Lipoamide  (cytosol)
   Genes: WP_025317143.1

Amino Acid Metabolism
1. Pyridoxal-5-phosphate synthase
   Glyceraldehyde 3-phosphate + L-Glutamine + Alpha-D-Ribose 5-phosphate → L-Glutamate + H+ + 3 H2O + Phosphate + Pyridoxal 5'-phosphate  (cytosol)

Anaplerotic Reactions
1. Inorganic diphosphatase, EC 3.6.1.1
   H2O + Diphosphate → H+ + 2 Phosphate  (cytosol)
   Genes: WP_025317237.1

Propanoate metabolism
1. Propionyl-CoA carboxylase, EC 6.4.1.3
   ATP + Bicarbonate + Propanoyl-CoA → ADP + H+ + (S)-Methylmalonyl-CoA + Phosphate  (cytosol)

Histidine metabolism
1. Phosphoribosylpyrophosphate synthetase, EC 2.7.6.1
   ATP + Alpha-D-Ribose 5-phosphate ⇌ AMP + H+ + 5-Phospho-alpha-D-ribose 1-diphosphate  (cytosol)
   Genes: WP_038677764.1

Secondary transporters
1. D sorbitol transport in via proton symport
   H+ [extracellular space] + D-Sorbitol [extracellular space] → H+ [cytosol] + D-Sorbitol [cytosol]

ATP-driven transport
1. L-serine transport via ABC system
   ATP [cytosol] + H2O [cytosol] + L-Serine [extracellular space] → ADP [cytosol] + H+ [cytosol] + Phosphate [cytosol] + L-Serine [cytosol]
2. L-threonine transport via ABC system
   ATP [cytosol] + H2O [cytosol] + L-Threonine [extracellular space] → ADP [cytosol] + H+ [cytosol] + Phosphate [cytosol] + L-Threonine [cytosol]

Oxidoreduction of electron transfer metabolites
1. Succinyl-coA reductase (NADPH), EC 1.2.1.76
   H+ + NADPH + Succinyl-CoA ⇌ CoA + NADP+ + Succinic semialdehyde  (cytosol)
   Genes: WP_025317223.1

Cofactor and Prosthetic Group Metabolism
1. Hydrogen peroxide reductase (thioredoxin), EC 1.11.1.16
   Hydrogen peroxide + Reduced thioredoxin → 2 H2O + Oxidized thioredoxin  (cytosol)
   Genes: WP_025317225.1 and WP_038677541.1

Glycine, serine, alanine, and threonine metabolism
1. L-allo-Threonine Aldolase, EC 4.1.2.5
   L-Allo-threonine → Acetaldehyde + Glycine  (cytosol)
   Genes: WP_025317860.1
2. Threonine aldolase, EC 4.1.2.5
   L-Threonine → Acetaldehyde + Glycine  (cytosol)
   Genes: WP_025317860.1